Protein homeostasis > ubiquitin-proteasome system > ubiquitin-fold protein deconjugation > RUB deconjugation > COP9 signalosome complex
Setaria italica, MapMan bin assignment (PLAZA 5.0)

Identifier: 19.2.3.3.1
Parent bin: Protein homeostasis > ubiquitin-proteasome system > ubiquitin-fold protein deconjugation > RUB deconjugation
Child terms with annotated genes: Protein homeostasis > ubiquitin-proteasome system > ubiquitin-fold protein deconjugation > RUB deconjugation > COP9 signalosome complex > component CSN1 (1); Protein homeostasis > ubiquitin-proteasome system > ubiquitin-fold protein deconjugation > RUB deconjugation > COP9 signalosome complex > component CSN2 (1); Protein homeostasis > ubiquitin-proteasome system > ubiquitin-fold protein deconjugation > RUB deconjugation > COP9 signalosome complex > component CSN3 (1); Protein homeostasis > ubiquitin-proteasome system > ubiquitin-fold protein deconjugation > RUB deconjugation > COP9 signalosome complex > component CSN4 (1); Protein homeostasis > ubiquitin-proteasome system > ubiquitin-fold protein deconjugation > RUB deconjugation > COP9 signalosome complex > component CSN5 (1); Protein homeostasis > ubiquitin-proteasome system > ubiquitin-fold protein deconjugation > RUB deconjugation > COP9 signalosome complex > component CSN6 (1); Protein homeostasis > ubiquitin-proteasome system > ubiquitin-fold protein deconjugation > RUB deconjugation > COP9 signalosome complex > component CSN7 (1); Protein homeostasis > ubiquitin-proteasome system > ubiquitin-fold protein deconjugation > RUB deconjugation > COP9 signalosome complex > component CSN8 (1)

Protein homeostasis > ubiquitin-proteasome system > ubiquitin-fold protein deconjugation > RUB deconjugation > COP9 signalosome complex > component CSN1 (1):
Seita.9G567600

Protein homeostasis > ubiquitin-proteasome system > ubiquitin-fold protein deconjugation > RUB deconjugation > COP9 signalosome complex > component CSN2 (1):
- Seita.5G040200

Protein homeostasis > ubiquitin-proteasome system > ubiquitin-fold protein deconjugation > RUB deconjugation > COP9 signalosome complex > component CSN3 (1):
- Seita.6G082500

Protein homeostasis > ubiquitin-proteasome system > ubiquitin-fold protein deconjugation > RUB deconjugation > COP9 signalosome complex > component CSN4 (1):
- Seita.9G504600

Protein homeostasis > ubiquitin-proteasome system > ubiquitin-fold protein deconjugation > RUB deconjugation > COP9 signalosome complex > component CSN5 (1):
Seita.3G021100

Protein homeostasis > ubiquitin-proteasome system > ubiquitin-fold protein deconjugation > RUB deconjugation > COP9 signalosome complex > component CSN6 (1):
Seita.6G198900

Protein homeostasis > ubiquitin-proteasome system > ubiquitin-fold protein deconjugation > RUB deconjugation > COP9 signalosome complex > component CSN7 (1):
Seita.2G319200

Protein homeostasis > ubiquitin-proteasome system > ubiquitin-fold protein deconjugation > RUB deconjugation > COP9 signalosome complex > component CSN8 (1):
Seita.7G097800
